# Butanoate metabolism - Bombus pyrosoma
KEGG pathway bpyo00650
Organism: Bombus pyrosoma (Eukaryotes > Animals > Insects > Hymenoptera)
Projected from a reference pathway through KEGG orthologs, so not all of it need apply to this organism.
Class: Metabolism > Carbohydrate metabolism

GABA (gamma-Aminobutyrate) shunt (module M00027, complete in this genome)
1. L-Glutamate => 4-Aminobutanoate. L-Glutamate <=> 4-Aminobutanoate + CO2 (R00261, EC 4.1.1.15). Catalysed by glutamate decarboxylase: Gad1 (122574035).
2. 4-Aminobutanoate <=> Succinate semialdehyde. 4-Aminobutanoate + 2-Oxoglutarate <=> Succinate semialdehyde + L-Glutamate (R01648, EC 2.6.1.19). Catalysed by 4-aminobutyrate aminotransferase / (S)-3-amino-2-methylpropionate transaminase: 122566088, Gabat (122570703).
3. Succinate semialdehyde => Succinate. Succinate semialdehyde + NAD+ + H2O <=> Succinate + NADH + H+ (R00713, EC 1.2.1.24). Catalysed by succinate-semialdehyde dehydrogenase: Ssadh (122572109).

Ketone body biosynthesis, acetyl-CoA => acetoacetate/3-hydroxybutyrate/acetone (module M00088, partly present)
1. Acetyl-CoA <=> Acetoacetyl-CoA. 2 Acetyl-CoA <=> CoA + Acetoacetyl-CoA (R00238, EC 2.3.1.9). Catalysed by acetyl-CoA C-acetyltransferase: Acat1 (122570325), Acat2 (122574439).
2. Acetoacetyl-CoA + Acetyl-CoA => (S)-3-Hydroxy-3-methylglutaryl-CoA. (S)-3-Hydroxy-3-methylglutaryl-CoA + CoA <=> Acetyl-CoA + H2O + Acetoacetyl-CoA (R01978, EC 2.3.3.10). Catalysed by hydroxymethylglutaryl-CoA synthase: Hmgs (122567483).
3. (S)-3-Hydroxy-3-methylglutaryl-CoA => Acetoacetate + Acetyl-CoA. (S)-3-Hydroxy-3-methylglutaryl-CoA <=> Acetyl-CoA + Acetoacetate (R01360, EC 4.1.3.4). Catalysed by hydroxymethylglutaryl-CoA lyase: Hmgcl (122575632).
4. Acetoacetate <=> (R)-3-Hydroxybutanoate. (R)-3-Hydroxybutanoate + NAD+ <=> Acetoacetate + NADH + H+ (R01361, EC 1.1.1.30). Catalysed by 3-hydroxybutyrate dehydrogenase: 122577860.
5. From the product of step 3: Acetoacetate => Acetone. Reaction R01366. No gene is listed for this step.

Further reactions
  Acetoacetate <=> Acetoacetyl-CoA. Succinyl-CoA + Acetoacetate <=> Succinate + Acetoacetyl-CoA (R00410, EC 2.8.3.5). Catalysed by 3-oxoacid CoA-transferase: SCOT (122576161).
  Butanoyl-CoA => Crotonoyl-CoA. Butanoyl-CoA + FAD <=> FADH2 + Crotonoyl-CoA (R01175, EC 1.3.8.1). Catalysed by butyryl-CoA dehydrogenase: Arc42 (122577634).
  Crotonoyl-CoA <=> (S)-3-Hydroxybutanoyl-CoA. (S)-3-Hydroxybutanoyl-CoA <=> Crotonoyl-CoA + H2O (R03026, EC 4.2.1.17). Catalysed by enoyl-CoA hydratase: Echs1 (122576708); enoyl-CoA hydratase / long-chain 3-hydroxyacyl-CoA dehydrogenase: Mtpalpha (122572468).
  2-Oxoglutarate => 2-Hydroxyglutarate. 2-Hydroxyglutarate + FAD <=> 2-Oxoglutarate + FADH2 (R03534, EC 1.1.99.2). Catalysed by 2-hydroxyglutarate dehydrogenase: L2HGDH (122566980).

Modules complete in this genome
  GABA (gamma-Aminobutyrate) shunt (M00027)
